glycolate and glyoxylate degradation I

Organism: Pseudomonas fluorescens SBW25
Source: PFLU216595Cyc 22.5 (computationally predicted pathway/genome database)

Identifier: GLYCOLATEMET-PWY
Synonyms: glycolate utilization I; glycolate degradation I
Pathway class: Glycolate Degradation
Evidence: computational

Steps:
1. an oxidized electron acceptor + glycolate => a reduced electron acceptor + glyoxylate (EC 1.1.99.14; GLYCOLATEDEHYDRO-RXN)
   no enzyme is linked to this step in the database
2. H+ + 2 glyoxylate => CO2 + tartronate semialdehyde (EC 4.1.1.47; GLYOCARBOLIG-RXN)
   enzyme: glyoxylate carboligase, encoded by gcl (PFLU_RS08870)
3. H+ + tartronate semialdehyde + NADH => D-glycerate + NAD+ (EC 1.1.1; RXN0-5289)
   enzyme: 2-hydroxy-3-oxopropionate reductase, encoded by PFLU_RS08860
4. D-glycerate + ATP => H+ + 2-phospho-D-glycerate + ADP (EC 2.7.1.165; GKI-RXN)
   enzyme: glycerate 2-kinase, encoded by PFLU_RS08855; evidence: computational, PMID 15189570

Genes (3): gcl, PFLU_RS08860, PFLU_RS08855
